L-arginine biosynthesis I (via L-ornithine)

Organism: Zea mays CML333
Source: MaizeGDB_E2P2_CML333 E2P2 pathway table (computationally predicted pathway/genome database)

Identifier: ARGSYN-PWY
Pathway class: L-arginine Biosynthesis
Sub-pathways: L-ornithine biosynthesis I
Linked pathways: L-glutamate -> L-glutamate Biosynthesis; L-aspartate -> L-aspartate biosynthesis
Evidence in the reference record: computational

Summary (from the reference record of this pathway):
In bacteria, fungi and plants, arginine is synthesized from ornithine. Ornithine can be formed either from the liner pathway (depicted here), or from the cyclic pathway (arginine biosynthesis II (acetyl cycle)). In the linear pathway, acetylornithine deacetylase (NAOD) is required for releasing ornithine from acetylornithine. NAOD activity has not been reported in plants. In the cyclic pathway, acetylornithine:N-acetylglutamate actyltransferase is required for releasing ornithine from acetylornithine. Arabidopsis homologs have been identified for catalyzing each of the steps in arginine biosynthesis. Yet, none has been demonstrated with enzyme activity experimentally.

Steps:
1. 2 ATP + L-glutamine + hydrogen carbonate + H2O => L-glutamate + carbamoyl phosphate + 2 ADP + phosphate + 2 H+ (EC 6.3.5.5; CARBPSYN-RXN)
   enzyme: carbamoyl-phosphate synthase (glutamine-hydrolyzing), encoded by Zm00026ab161150, Zm00026ab190420, Zm00026ab254730, Zm00026ab360290
[L-ornithine biosynthesis I]
2. acetyl-CoA + L-glutamate => N-acetyl-L-glutamate + coenzyme A + H+ (EC 2.3.1.1; N-ACETYLTRANSFER-RXN)
   enzyme: amino-acid N-acetyltransferase, encoded by Zm00026ab012600, Zm00026ab090560, Zm00026ab222080, Zm00026ab286430, Zm00026ab287030, Zm00026ab329300, Zm00026ab357370, Zm00026ab406780
3. N-acetyl-L-glutamate + ATP => N-acetylglutamyl-phosphate + ADP (EC 2.7.2.8; ACETYLGLUTKIN-RXN)
   enzyme: acetylglutamate kinase, encoded by Zm00026ab074440, Zm00026ab188080
4. H+ + N-acetylglutamyl-phosphate + NADPH => N-acetyl-L-glutamate 5-semialdehyde + NADP+ + phosphate (EC 1.2.1.38; N-ACETYLGLUTPREDUCT-RXN)
   enzyme: N-acetyl-gamma-glutamyl-phosphate reductase, encoded by Zm00026ab051770
5. L-glutamate + N-acetyl-L-glutamate 5-semialdehyde <=> N-acetyl-L-ornithine + 2-oxoglutarate (EC 2.6.1.11; ACETYLORNTRANSAM-RXN)
   enzyme: acetylornithine transaminase, encoded by Zm00026ab268110, Zm00026ab268160
6. N-acetyl-L-ornithine + H2O => L-ornithine + acetate (EC 3.5.1.16; ACETYLORNDEACET-RXN)
   enzyme: acetylornithine deacetylase, encoded by Zm00026ab253660, Zm00026ab328140, Zm00026ab386150
7. L-ornithine + carbamoyl phosphate <=> H+ + L-citrulline + phosphate (EC 2.1.3.3; ORNCARBAMTRANSFER-RXN)
   enzyme: ornithine carbamoyltransferase, encoded by Zm00026ab066580, Zm00026ab066610, Zm00026ab126510, Zm00026ab190220, Zm00026ab254520, Zm00026ab405510, Zm00026ab407920, Zm00026ab422110, Zm00026ab422130
   follows step 1
8. L-aspartate + L-citrulline + ATP => H+ + L-arginino-succinate + diphosphate + AMP (EC 6.3.4.5; ARGSUCCINSYN-RXN)
   enzyme: argininosuccinate synthase, encoded by Zm00026ab414300
9. L-arginino-succinate => L-arginine + fumarate (EC 4.3.2.1; ARGSUCCINLYA-RXN)
   enzyme: argininosuccinate lyase, encoded by Zm00026ab398580

Genes (31): Zm00026ab161150, Zm00026ab190420, Zm00026ab254730, Zm00026ab360290, Zm00026ab012600, Zm00026ab090560, Zm00026ab222080, Zm00026ab286430, Zm00026ab287030, Zm00026ab329300, Zm00026ab357370, Zm00026ab406780, Zm00026ab074440, Zm00026ab188080, Zm00026ab051770, Zm00026ab268110, Zm00026ab268160, Zm00026ab253660, Zm00026ab328140, Zm00026ab386150, Zm00026ab066580, Zm00026ab066610, Zm00026ab126510, Zm00026ab190220, Zm00026ab254520, Zm00026ab405510, Zm00026ab407920, Zm00026ab422110, Zm00026ab422130, Zm00026ab414300, Zm00026ab398580
